Organism: Cervus elaphus hippelaphus. Proteins placed by automatic annotation (unreviewed entries).

Member: protein xylosyltransferase (EC 2.4.2.26). Genes: Celaphus_00006957 (A0A212CZN4), Celaphus_00001145 (A0A212DA78)
  L-seryl-[protein] + UDP-alpha-D-xylose = 3-O-(beta-D-xylosyl)-L-seryl-[protein] + UDP + H(+) [RHEA:50192]

Pathway: chondroitin sulfate biosynthesis (glycan metabolism) in Cervus elaphus hippelaphus.
